# Meiosis - yeast - Australozyma saopauloensis
KEGG pathway asau04113
Organism: Australozyma saopauloensis (Eukaryotes > Fungi > Ascomycetes > Pichiomycetes)
Derived from the reference map by orthology, which does not show that the pathway is active here.
Class: Cellular Processes > Cell growth and death

Interactions and regulation (reference wiring, genes placed by orthology):
  D-Glucose is linked to the complex of GPR1 + GPA2 (relation type not given).
  The complex of GPR1 + GPA2 activates CYR1.
  RAS1 activates CYR1.
  The complex of DDC1 + MEC3 + PUMCH_003986 binds PUMCH_004871.
  The complex of DDC1 + MEC3 + PUMCH_003986 activates MEC1.
  MEC1 activates RAD53 by phosphorylation.
  RAD53 activates CDC5 by phosphorylation.
  CDC5 indirectly activates CDC14.
  CDC14 indirectly activates CDC28.
  PUMCH_004871 activates MEC1.
  The complex of MAD2 + PUMCH_004637 inhibits the complex of APC1 group (APC1, PUMCH_001179, CDC27, PUMCH_000332, PUMCH_004631, PUMCH_004310, CDC23, PUMCH_001267, PUMCH_001640) + CDC20.
  CDC28 activates the complex of SWI6 + SWI4 by phosphorylation.
  SWE1 inhibits CDC28 by phosphorylation.
  TPK1/TPK2 inhibits RIM15 by phosphorylation.
  CDC28 activates CDC6 by phosphorylation.
  CDC6 binds ORC1 group (ORC1, PUMCH_002831, ORC3, ORC4, PUMCH_000348, PUMCH_004480).
  ORC1 group binds CDC46 group (CDC46, CDC47, CDC54, MCM2, MCM3, MCM6).
  IME2 activates PUMCH_002114 by phosphorylation.
  PUMCH_002114 induces expression of SPR3, CLB4 and CDC5.
  CDC45 binds CDC46 group.
  The complex of CDC7 + DBF4 activates CDC46 group by phosphorylation.

Genes:
  CYR1 (88172515): adenylate cyclase [K01768; EC 4.6.1.1]
  BUB1 (88175823): checkpoint serine/threonine-protein kinase [K02178; EC 2.7.11.1]
  CDC46 (88173343): DNA replication licensing factor MCM5 [K02209; EC 5.6.2.3]
  CDC47 (88175297): DNA replication licensing factor MCM7 [K02210; EC 5.6.2.3]
  CDC54 (88172441): DNA replication licensing factor MCM4 [K02212; EC 5.6.2.3]
  CDC6 (88175138): cell division control protein 6 [K02213]
  CDC7 (88174149): cell division control protein 7 [K02214; EC 2.7.11.1]
  DBF4 (88171175): regulatory subunit for Cdc7p protein kinase [K02309]
  MAD2 (88173314): mitotic spindle assembly checkpoint protein MAD2 [K02537]
  MCM2 (88172973): DNA replication licensing factor MCM2 [K02540; EC 5.6.2.3]
  MCM3 (88171086): DNA replication licensing factor MCM3 [K02541; EC 5.6.2.3]
  MCM6 (88174776): DNA replication licensing factor MCM6 [K02542; EC 5.6.2.3]
  MEC1 (88172055): cell cycle checkpoint protein MEC1 [K02543]
  MEC3 (88175414): G2-specific checkpoint protein [K02544]
  ORC1 (88171252): origin recognition complex subunit 1 [K02603]
  PUMCH_002831 (88173895): origin recognition complex subunit 2 [K02604]
  ORC3 (88171428): origin recognition complex subunit 3 [K02605]
  ORC4 (88174050): origin recognition complex subunit 4 [K02606]
  PUMCH_000348 (88171417): origin recognition complex subunit 5 [K02607]
  PUMCH_004480 (88175540): origin recognition complex subunit 6 [K02608]
  PUMCH_003986 (88175049): cell cycle checkpoint protein [K02830; EC 3.1.11.2]
  RAD53 (88174978): ser/thr/tyr protein kinase RAD53 [K02831; EC 2.7.11.-]
  SWE1 (88172927): mitosis inhibitor protein kinase SWE1 [K03114; EC 2.7.11.1]
  APC1 (88172967): anaphase-promoting complex subunit 1 [K03348]
  PUMCH_001179 (88172245): anaphase-promoting complex subunit 2 [K03349]
  CDC27 (88175546): anaphase-promoting complex subunit 3 [K03350]
  PUMCH_000332 (88171401): anaphase-promoting complex subunit 4 [K03351]
  PUMCH_004631 (88175691): anaphase-promoting complex subunit 5 [K03352]
  PUMCH_004310 (88175371): anaphase-promoting complex subunit 6 [K03353]
  CDC23 (88172575): anaphase-promoting complex subunit 8 [K03355]
  PUMCH_001267 (88172333): anaphase-promoting complex subunit 10 [K03357]
  PUMCH_001640 (88172705): anaphase-promoting complex subunit 11 [K03358]
  CDC20 (88172768): cell division cycle 20, cofactor of APC complex [K03363]
  TPD3 (88173111): serine/threonine-protein phosphatase 2A regulatory subunit A [K03456]
  TPK1 (88171798): protein kinase A [K04345; EC 2.7.11.11]
  TPK2 (88173064): protein kinase A [K04345; EC 2.7.11.11]
  PPH21 (88171348): serine/threonine-protein phosphatase 2A catalytic subunit [K04382; EC 3.1.3.16]
  CDC28 (88173679): cyclin-dependent kinase [K04563; EC 2.7.11.22]
  GPA2 (88174154): guanine nucleotide-binding protein G(i) subunit alpha [K04630]
  SAL6 (88173885): serine/threonine-protein phosphatase PP1 catalytic subunit [K06269; EC 3.1.3.16]
  GLC7 (88174032): serine/threonine-protein phosphatase PP1 catalytic subunit [K06269; EC 3.1.3.16]
  PPZ1 (88176158): serine/threonine-protein phosphatase PP1 catalytic subunit [K06269; EC 3.1.3.16]
  CDC45 (88175687): cell division control protein 45 [K06628]
  SMC1 (88172668): structural maintenance of chromosome 1 [K06636]
  CDC14 (88174884): cell division cycle 14 [K06639; EC 3.1.3.16, 3.1.3.48]
  SWI6 (88172190): regulatory protein SWI6 [K06648]
  SWI4 (88171306): regulatory protein SWI4 [K06649]
  CLB4 (88172795): G2/mitotic-specific cyclin 3/4 [K06659]
  CDC5 (88172248): cell cycle serine/threonine-protein kinase CDC5/MSD2 [K06660; EC 2.7.11.21]
  PUMCH_004871 (88175931): cell cycle checkpoint protein [K06662]
  DDC1 (88173268): DNA damage checkpoint protein [K06663]
  SMC3 (88172138): structural maintenance of chromosome 3 (chondroitin sulfate proteoglycan 6) [K06669]
  IRR1 (88171556): cohesin complex subunit SA-1/2 [K06671]
  PUMCH_004637 (88175697): mitotic spindle assembly checkpoint protein MAD1 [K06679]
  CDC15 (88172826): cell division control protein CDC15 [K06683; EC 2.7.11.1]
  TOR1 (88173975): serine/threonine-protein kinase mTOR [K07203; EC 2.7.11.1]
  RAS1 (88172233): GTPase KRas [K07827]
  HGT12 (88172690): MFS transporter, SP family, sugar:H+ symporter [K08139]
  HGT4 (88172728): MFS transporter, SP family, sugar:H+ symporter [K08139]
  PUMCH_002686 (88173750): MFS transporter, SP family, sugar:H+ symporter [K08139]
  PUMCH_004260 (88175321): MFS transporter, SP family, sugar:H+ symporter [K08139]
  SPO11 (88175708): meiotic recombination protein SPO11 [K10878]
  RTS1 (88174498): serine/threonine-protein phosphatase 2A regulatory subunit B' [K11584]
  SNF1 (88174692): carbon catabolite-derepressing protein kinase [K12761; EC 2.7.11.1]
  GPR1 (88174696): G protein-coupled receptor GPR1 [K12762]
  IME2 (88172292): meiosis induction protein kinase IME2/SME1 [K12765; EC 2.7.11.1]
  RIM15 (88172416): serine/threonine-protein kinase RIM15 [K12767; EC 2.7.11.36]
  PUMCH_002114 (88173179): meiosis-specific transcription factor NDT80 [K12769]
  SPR3 (88175423): sporulation-regulated protein 3 [K12773]
